Glycine biosynthesis in Serpentinicella alkaliphila

Class: Amino-acid biosynthesis. Proteins placed by automatic annotation (unreviewed entries).

Sub-pathway: glycine from L-serine
Step 1 of 1: glycine hydroxymethyltransferase (EC 2.1.2.1). Genes: glyA (EDD79_100118, A0A4R2U2B0)
  (6R)-5,10-methylene-5,6,7,8-tetrahydrofolate + glycine + H2O = (6S)-5,6,7,8-tetrahydrofolate + L-serine [RHEA:15481]
